Organism: Sequoiadendron giganteum
Source: MapMan bin assignment (PLAZA 5.0)

Nuclease (1):
SEGI_19334

Exoribonuclease (1):
SEGI_00933

MapMan bin: RNA processing > RNA surveillance > non-canonical RNA decapping and decay
Identifier: 16.4.3
Parent bin: RNA processing > RNA surveillance
Child terms with annotated genes: RNA processing > RNA surveillance > non-canonical RNA decapping and decay > decapping nuclease (DXO1) (1); RNA processing > RNA surveillance > non-canonical RNA decapping and decay > exoribonuclease (RAT1/XRN2) (1)
